1,2-propanediol degradation in Companilactobacillus bobalius DSM 19674

Class: Polyol metabolism. Proteins placed by automatic annotation (unreviewed entries).

Member: phosphate propanoyltransferase (EC 2.3.1.222). Genes: FC78_GL001040 (A0A0R1KVY5)
  propanoyl-CoA + phosphate = propanoyl phosphate + CoA [RHEA:28046]
